Pathway: galactosemia pathway
Species: Mus musculus
Database: Rat Genome Database Pathway Ontology annotations
Description: A galactosemia resulting from defects in the galactose-1-phosphate uridylyltransferase enzyme GALT.
Identifier: PW:0002092
Synonyms: classic galactosemia pathway; galactose-1-phosphate uridylyl transferase deficiency pathway; GALT deficiency pathway
Parent terms: is a galactosemias pathway
Evidence codes: ISO sequence orthology

Genes annotated directly: ISO from SMPDB (14):
Akr1b1 B4galt1 G6pc1 Gaa Gale Galk1 Galt Gck Gla Glb1 Hk1 Lct Pgm1 Ugp2
